Arginine and proline metabolism in Francisella persica ATCC VR 331
Subsystem of EMBL GEMs Francisella persica ATCC VR 331, a genome-scale metabolic model of Francisella persica ATCC VR 331. It holds 7 reactions and 6 genes.
The model file names no subsystems; reactions are grouped by the subsystem or pathway that their identifiers have in BiGG, VMH, KEGG or MetaCyc, so a group may be only a fragment of its pathway.

1. Carbamoyl-phosphate synthase (glutamine-hydrolysing) (CBPS), EC 6.3.5.5
   2 ATP + L-Glutamine + H2O + Bicarbonate → 2 ADP + Carbamoyl phosphate + L-Glutamate + 2 H+ + Phosphate  (cytosol)
   Genes: WP_064461584.1 or WP_064461585.1 or WP_064461586.1 or (WP_064461584.1 and WP_064461585.1)

2. Succinate-semialdehyde dehydrogenase (NAD) (SSALx), EC 1.2.1.24
   H2O + NAD+ + Succinic semialdehyde → 2 H+ + NADH + Succinate  (cytosol)
   Genes: WP_064461536.1

3. Succinate-semialdehyde dehydrogenase (NADP) (SSALy), EC 1.2.1.79
   H2O + NADP+ + Succinic semialdehyde → 2 H+ + NADPH + Succinate  (cytosol)
   Genes: WP_064461536.1

4. 1-pyrroline-5-carboxylate dehydrogenase (P5CD), EC 1.5.1.12
   1-Pyrroline-5-carboxylate + 2 H2O + NAD+ → L-Glutamate + H+ + NADH  (cytosol)
   Genes: WP_064461054.1

5. Pyrroline-5-carboxylate reductase (P5CR), EC 1.5.1.2
   1-Pyrroline-5-carboxylate + 2 H+ + NADPH → NADP+ + L-Proline  (cytosol)
   Genes: WP_064460748.1

6. Proline dehydrogenase (PROD2), EC 1.5.99.8
   FAD + L-Proline → 1-Pyrroline-5-carboxylate + FADH2 + H+  (cytosol)
   Genes: WP_064461054.1

7. Pyrroline-5-carboxylate reductase(nadh) (P5CRx), EC 1.5.99.8
   1-Pyrroline-5-carboxylate + 2 H+ + NADH → NAD+ + L-Proline  (cytosol)
   Genes: WP_064460748.1